Streptomycin biosynthesis in Glaciecola sp. (strain 4H-3-7+YE-5)
Subsystem of Path2Models BMID000000140999, a genome-scale metabolic model of Glaciecola sp. (strain 4H-3-7+YE-5). It holds 8 reactions and 12 genes.
The model assigns no subsystems; reactions are grouped by the KEGG pathway of their KEGG reaction, so a group may be only a fragment of its pathway. Arrows are two-way because the pipeline did not curate directions.

1. ATP:D-glucose 6-phosphotransferase, EC 2.7.1.1, 2.7.1.2
   H(+) + beta-D-glucose 6-phosphate(2-) + ADP <-> ATP + D-glucopyranose  (intracellular)
   Genes: Glaag_3435

2. dTDP-6-deoxy-L-talose:NADP+ 4-oxidoreductase, EC 1.1.1.133, 1.1.1.134
   H(+) + dTDP-4-dehydro-6-deoxy-L-mannose(2-) + NADPH <-> NADP(+) + dTDP-6-deoxy-beta-L-mannose  (intracellular)
   Genes: Glaag_2138 or MetaCyc_GH3Q_2192_MONOMER

3. dTDP-4-dehydro-6-deoxy-D-glucose 3,5-epimerase, EC 5.1.3.13
   dTDP-4-dehydro-6-deoxy-L-mannose(2-) <-> dTDP-4-dehydro-6-deoxy-alpha-D-glucose  (intracellular)
   Genes: Glaag_2137 or MetaCyc_GH3Q_2191_MONOMER

4. dTDPglucose 4,6-hydro-lyase, EC 4.2.1.46
   H2O + dTDP-4-dehydro-6-deoxy-alpha-D-glucose <-> dTDP-alpha-D-glucose  (intracellular)
   Genes: Glaag_2135 or MetaCyc_GH3Q_2189_MONOMER

5. dTTP:alpha-D-glucose-1-phosphate thymidylyltransferase, EC 2.7.7.24, 2.7.7.33
   H(+) + diphosphate(3-) + dTDP-alpha-D-glucose <-> H(+) + dTTP(3-) + alpha-D-glucose 1-phosphate(2-)  (intracellular)
   Genes: Glaag_2136 or MetaCyc_GH3Q_2190_MONOMER

6. alpha-D-Glucose 1-phosphate 1,6-phosphomutase, EC 5.4.2.2, 5.4.2.5
   beta-D-glucose 6-phosphate(2-) <-> alpha-D-glucose 1-phosphate(2-)  (intracellular)
   Genes: Glaag_2064

7. 1D-myo-inositol-3-phosphate lyase (isomerizing), EC 5.5.1.4
   beta-D-glucose 6-phosphate(2-) <-> 1D-myo-inositol 3-phosphate(2-)  (intracellular)

8. 1D-myo-Inositol 3-phosphate phosphohydrolase, EC 3.1.3.25
   H2O + 1D-myo-inositol 3-phosphate(2-) <-> myo-inositol + phosphate  (intracellular)
   Genes: Glaag_3172 or MetaCyc_GH3Q_3243_MONOMER